MapMan bin: Cell cycle organisation > cytokinesis > endoplasmic reticulum (ER) reorganisation
Species: Petunia axillaris
Database: MapMan bin assignment (PLAZA 5.0)
Identifier: 13.4.5
Parent bin: Cell cycle organisation > cytokinesis
Child terms with annotated genes: Cell cycle organisation > cytokinesis > endoplasmic reticulum (ER) reorganisation > ER-associated protein (Reticulon) (14); Cell cycle organisation > cytokinesis > endoplasmic reticulum (ER) reorganisation > ER tubulae formation factor (RHD3/RL) (4); Cell cycle organisation > cytokinesis > endoplasmic reticulum (ER) reorganisation > regulatory E3 ubiquitin protein ligase (LUNAPARK) (2); Cell cycle organisation > cytokinesis > endoplasmic reticulum (ER) reorganisation > ER body formation factor (NAIP) (2)

Cell cycle organisation > cytokinesis > endoplasmic reticulum (ER) reorganisation > ER-associated protein (Reticulon) (14):
Peaxi162Scf00016g02327 Peaxi162Scf00020g01618 Peaxi162Scf00047g02228 Peaxi162Scf00057g00024 Peaxi162Scf00074g01523 Peaxi162Scf00141g00129 Peaxi162Scf00179g00539 Peaxi162Scf00293g00720 Peaxi162Scf00359g01219 Peaxi162Scf00390g00138 Peaxi162Scf00618g00632 Peaxi162Scf00683g00152 Peaxi162Scf00739g00320 Peaxi162Scf00993g00335

Cell cycle organisation > cytokinesis > endoplasmic reticulum (ER) reorganisation > ER tubulae formation factor (RHD3/RL) (4):
Peaxi162Scf00038g01521, Peaxi162Scf00956g00017, Peaxi162Scf00207g01050, Peaxi162Scf00177g00311

Cell cycle organisation > cytokinesis > endoplasmic reticulum (ER) reorganisation > regulatory E3 ubiquitin protein ligase (LUNAPARK) (2):
Peaxi162Scf00033g00092, Peaxi162Scf00263g00042

Cell cycle organisation > cytokinesis > endoplasmic reticulum (ER) reorganisation > ER body formation factor (NAIP) (2):
Peaxi162Scf00095g00221, Peaxi162Scf00452g00621
